Protein biosynthesis > translation elongation > eEF2 mRNA-translocation factor activity > regulatory eEF2 diphthamide-modification > diphthamide biosynthesis protein (DPH2)
Ananas comosus, MapMan bin assignment (PLAZA 5.0)

Identifier: 17.5.2.2.2
Parent bin: Protein biosynthesis > translation elongation > eEF2 mRNA-translocation factor activity > regulatory eEF2 diphthamide-modification

Genes assigned to this bin (1):
- LOC109723045 (diphthamide biosynthesis protein 2)
